Glutathione biosynthesis in Streptococcus ictaluri 707-05

Class: Sulfur metabolism. Proteins placed by automatic annotation (unreviewed entries).

Sub-pathway: glutathione from L-cysteine and L-glutamate
Step 1 of 2: glutamate--cysteine ligase (EC 6.3.2.2); glutathione synthase (EC 6.3.2.3). Genes: gshAB (STRIC_1791, G5K4Q4)
  L-cysteine + L-glutamate + ATP = gamma-L-glutamyl-L-cysteine + ADP + phosphate + H(+) [RHEA:13285]
  gamma-L-glutamyl-L-cysteine + glycine + ATP = glutathione + ADP + phosphate + H(+) [RHEA:13557]
